Organism: Oecophyllibacter saccharovorans. Proteins placed by automatic annotation (unreviewed entries).

Sub-pathway: thiamine diphosphate from thiamine phosphate
Step 1 of 1: thiamine-phosphate kinase (EC 2.7.4.16). Genes: thiL (E3202_01340, A0A506UQR7)
  thiamine phosphate + ATP = thiamine diphosphate + ADP [RHEA:15913]

Pathway: thiamine diphosphate biosynthesis (cofactor biosynthesis) in Oecophyllibacter saccharovorans.
